UDP-alpha-D-glucuronate biosynthesis in Halogranum amylolyticum

Class: Nucleotide-sugar biosynthesis. Proteins placed by automatic annotation (unreviewed entries).

Sub-pathway: UDP-alpha-D-glucuronate from UDP-alpha-D-glucose
Step 1 of 1: UDP-glucose 6-dehydrogenase (EC 1.1.1.22). Genes: SAMN04487948_101230 (A0A1H8N0M3)
  UDP-alpha-D-glucose + 2 NAD(+) + H2O = UDP-alpha-D-glucuronate + 2 NADH + 3 H(+) [RHEA:23596]
